Glutamine biosynthesis in Beutenbergia cavernae DSM 12333

Genome GCF_000023105.1 (Actinomycetota); 6 of 6 orthologous groups present.

- GdhA, Glutamate dehydrogenase (COG0334; EC 1.4.1.2;EC 1.4.1.4): BCAV_RS01730 (WP_012725390.1, 445 aa), BCAV_RS20575 (WP_015884565.1, 360 aa)
  L-glutamate + NAD(+) + H2O = 2-oxoglutarate + NH4(+) + NADH + H(+); L-glutamate + NADP(+) + H2O = 2-oxoglutarate + NH4(+) + NADPH + H(+)
- GlnA, Glutamine synthetase (COG0174; EC 6.3.1.2): BCAV_RS09325 (WP_015882345.1, 445 aa), BCAV_RS09350 (WP_015882351.1, 474 aa)
  L-glutamate + NH4(+) + ATP = L-glutamine + ADP + phosphate + H(+)
- GltB1, Glutamate synthase domain 1 (COG0067; EC 1.4.1.13): BCAV_RS11170 (WP_015882708.1, 1516 aa)
  2 L-glutamate + NADP(+) = L-glutamine + 2-oxoglutarate + NADPH + H(+)
- GltB2, Glutamate synthase domain 2 (COG0069; EC 1.4.1.13): BCAV_RS11170 (WP_015882708.1, 1516 aa)
  2 L-glutamate + NADP(+) = L-glutamine + 2-oxoglutarate + NADPH + H(+)
- GltB3, Glutamate synthase domain 3 (COG0070; EC 1.4.1.13): BCAV_RS11170 (WP_015882708.1, 1516 aa)
  2 L-glutamate + NADP(+) = L-glutamine + 2-oxoglutarate + NADPH + H(+)
- GltD, NADPH-dependent glutamate synthase small chain (COG0493; EC 1.4.1.13): BCAV_RS11165 (WP_015882707.1, 488 aa), BCAV_RS16105 (WP_015883679.1, 460 aa)
  2 L-glutamate + NADP(+) = L-glutamine + 2-oxoglutarate + NADPH + H(+)
